Homologous recombination - Bucephala clangula (common goldeneye)
KEGG pathway bcla03440
Organism: Bucephala clangula (common goldeneye) (Eukaryotes > Animals > Birds > Anseriformes)
Projected from a reference pathway through KEGG orthologs, so not all of it need apply to this organism.
Only part of this genome's gene assignments is listed here.
Class: Genetic Information Processing > Replication and repair

Homologous recombination (HR) is essential for the accurate repair of DNA double-strand breaks (DSBs), potentially lethal lesions. HR takes place in the late S-G2 phase of the cell cycle and involves the generation of a single-stranded region of DNA, followed by strand invasion, formation of a Holliday junction, DNA synthesis using the intact strand as a template, branch migration and resolution. It is investigated that RecA/Rad51 family proteins play a central role. The breast cancer susceptibility protein Brca2 and the RecQ helicase BLM (Bloom syndrome mutated) are tumor suppressors that maintain genome integrity, at least in part, through HR.

[Interactions and regulation (reference wiring, genes placed by orthology)]
  BRCA2 binds SEM1.

[Genes]
  CDK1 (308446178): cyclin-dependent kinase 1 [K02087; EC 2.7.11.22, 2.7.11.23]
  CDK2 (308453771): cyclin-dependent kinase 2 [K02206; EC 2.7.11.22]
  MCM5 (308441892): DNA replication licensing factor MCM5 [K02209; EC 5.6.2.3]
  MCM4 (308441076): DNA replication licensing factor MCM4 [K02212; EC 5.6.2.3]
  CHEK1 (308452268): serine/threonine-protein kinase CHEK1 [K02216; EC 2.7.11.1]
  MCM3 (308456938): DNA replication licensing factor MCM3 [K02541; EC 5.6.2.3]
  MCM6 (308445346): DNA replication licensing factor MCM6 [K02542; EC 5.6.2.3]
  TOP3A (308449714): DNA topoisomerase III [K03165; EC 5.6.2.1]
  TOP3B (308450361): DNA topoisomerase III [K03165; EC 5.6.2.1]
  POLD3 (308449350): DNA polymerase delta subunit 3 [K03504]
  RAD51 (308444277): DNA repair protein RAD51 [K04482]
  ATR (308447170): serine/threonine-protein kinase ATR [K06640; EC 2.7.11.1]
  RAD17 (308455404): cell cycle checkpoint protein [K06662]
  RPA1 (308451539): replication factor A1 [K07466]
  LOC308443804 (308443804): DNA mismatch repair protein MLH1 [K08734]
  BRCA2 (308449980): breast cancer 2 susceptibility protein [K08775]
  UBE2N (308442291): ubiquitin-conjugating enzyme E2 N [K10580; EC 2.3.2.23]
  DNA2 (308445852): DNA replication ATP-dependent helicase/nuclease Dna2 [K10742; EC 5.6.2.3, 3.1.-.-]
  LIG1 (308454441): DNA ligase 1 [K10747; EC 6.5.1.1, 6.5.1.6, 6.5.1.7]
  RAD51D (308451745): RAD51-like protein 3 [K10871]
  SEM1 (308444112): 26 proteasome complex subunit DSS1 [K10881]
  HUS1 (308443623): HUS1 checkpoint protein [K10903]
  PDS5B (308442840): sister chromatid cohesion protein PDS5 [K11267]
  PDS5A (308443258): sister chromatid cohesion protein PDS5 [K11267]
  LOC308441570 (308441570): histone H1/5 [K11275]
  LOC308442057 (308442057): histone H1/5 [K11275]
  LOC308442075 (308442075): histone H1/5 [K11275]
  LOC308442210 (308442210): histone H1/5 [K11275]
  H1-0 (308442309): histone H1/5 [K11275]
  LOC308442385 (308442385): histone H1/5 [K11275]
  LOC308442455 (308442455): histone H1/5 [K11275]
  H1-10 (308447690): histone H1/5 [K11275]
  RMI2 (308449848): RecQ-mediated genome instability protein 2 [K15365]
  PIAS4 (308453259): E3 SUMO-protein ligase PIAS4 [K16065; EC 2.3.2.27]
  UIMC1 (308449240): BRCA1-A complex subunit RAP80 [K20775]
  TP53BP1 (308448255): tumor suppressor p53-binding protein 1 [K20915]
  NSMCE2 (308440829): E3 SUMO-protein ligase NSE2 [K22756; EC 2.3.2.-]
